TCA cycle in Candidatus Saccharibacteria bacterium oral taxon 955 PM004

Genome GCA_005697055.1 (Other_Bacteria); 2 of 16 orthologous groups present.

- SucD, Succinyl-CoA synthetase, alpha subunit (COG0074; EC 6.2.1.5): FBF33_04335 (QCT40262.1, 285 aa)
  succinate + ATP + CoA = succinyl-CoA + ADP + phosphate
- SucC, Succinyl-CoA synthetase, beta subunit (COG0045; EC 6.2.1.5): FBF33_04330 (QCT40261.1, 353 aa)
  succinate + ATP + CoA = succinyl-CoA + ADP + phosphate
Not found in this genome: GltA (COG0372), AcnA (COG1048), AcnB (COG1049), Icd (COG0538), IcdM (COG2838), LeuB (COG0473), SucA (COG0567), SdhA (COG1053), SdhB/FrdB (COG0479), TtdA (COG1951), FumA (COG1838), FumC (COG0114), Mdh (COG0039), AllD (COG2055)
